MapMan bin: External stimuli response > pathogen > pattern-triggered immunity (PTI) network > fungal elicitor response > CERK1-LYK5 chitin receptor complex > component CERK1
Species: Schrenkiella parvula
Database: MapMan bin assignment (PLAZA 5.0)
Identifier: 26.9.1.2.1.2
Parent bin: External stimuli response > pathogen > pattern-triggered immunity (PTI) network > fungal elicitor response > CERK1-LYK5 chitin receptor complex

Genes assigned to this bin (1):
- Sp3g19650
